One subsystem of Path2Models BMID000000141970, a genome-scale metabolic model of Cryptosporidium hominis TU502: 2 reactions and 2 genes.
The model assigns no subsystems; reactions are grouped by the KEGG pathway of their KEGG reaction, so a group may be only a fragment of its pathway. Arrows are two-way because the pipeline did not curate directions.

1. L-serine hydro-lyase [adding 1-C-(indol-3-yl)glycerol 3-phosphate; L-tryptophan and glyceraldehyde-3-phosphate-forming], EC 4.2.1.20
   H2O + D-glyceraldehyde 3-phosphate + L-tryptophan zwitterion <=> L-serine + (1S,2R)-1-C-(indol-3-yl)glycerol 3-phosphate(2-)  (intracellular)
   Genes: Chro.50503 or MetaCyc_CHRO_50503_MONOMER
   KEGG R02722

2. L-serine hydro-lyase (adding indole; L-tryptophan-forming), EC 4.2.1.122, 4.2.1.20
   H2O + L-tryptophan zwitterion <=> indole + L-serine  (intracellular)
   Genes: Chro.50503
   KEGG R00674

Genes: Chro.50503, MetaCyc_CHRO_50503_MONOMER

Subsystem: Phenylalanine, tyrosine and tryptophan biosynthesis